A KEGG organism pathway
Organism: Tunturiibacter psychrotolerans (Prokaryotes > Bacteria > Acidobacteriota > Tunturiibacter)
Derived from the reference map by orthology, which does not show that the pathway is active here.
Only part of this genome's gene assignments is listed here.

Reactions
* Formaldehyde => Formate. Formaldehyde + NAD+ + H2O <=> Formate + NADH + H+ (R00604, EC 1.2.1.46). Catalysed by glutathione-independent formaldehyde dehydrogenase: fdhA (RBB77_16750).

This pathway is Chloroalkane and chloroalkene degradation - Tunturiibacter psychrotolerans.
KEGG pathway tpsc00625
Class: Metabolism > Xenobiotics biodegradation and metabolism
